Coenzymes and prosthetic groups in Jannaschia donghaensis CECT 7802
Subsystem of EMBL GEMs Jannaschia donghaensis CECT 7802, a genome-scale metabolic model of Jannaschia donghaensis CECT 7802. It holds 3 reactions and 2 genes.
The model file names no subsystems; reactions are grouped by the subsystem or pathway that their identifiers have in BiGG, VMH, KEGG or MetaCyc, so a group may be only a fragment of its pathway.

1. Uroporphyrinogen methyltransferase (UPP3MT_2), EC 2.1.1.107
   2 S-Adenosyl-L-methionine + Uroporphyrinogen III => 2 S-Adenosyl-L-homocysteine + 2 H+ + Dihydrosirohydrochlorin  (cytosol)
   Genes: WP_055086129.1

2. Sirohydrochlorin dehydrogenase  NAD (SHCHD2_1), EC 1.3.1.76
   NAD+ + Dihydrosirohydrochlorin => H+ + NADH + Sirohydrochlorin  (cytosol)

3. Sirohydrochlorin ferrochetalase (SHCHF_2), EC 4.99.1.4
   Fe2+ + Sirohydrochlorin => 2 H+ + Siroheme  (cytosol)
   Genes: WP_055081949.1